Glutamine biosynthesis in Abyssicoccus albus S31

Genome GCF_001989575.1 (Bacilli); 3 of 6 orthologous groups present.

- GdhA, Glutamate dehydrogenase (COG0334; EC 1.4.1.2;EC 1.4.1.4): BVH56_RS03880 (WP_077140196.1, 366 aa), BVH56_RS06575 (WP_077140680.1, 414 aa)
- GlnA, Glutamine synthetase (COG0174; EC 6.3.1.2): BVH56_RS04700 (WP_077140340.1, 447 aa)
- GltB2, Glutamate synthase domain 2 (COG0069; EC 1.4.1.13): BVH56_RS02195 (WP_077139914.1, 535 aa)
Not found in this genome: GltB1 (COG0067), GltB3 (COG0070), GltD (COG0493)
